Organism: Acinetobacter larvae. Proteins placed by automatic annotation (unreviewed entries).

Sub-pathway: FMN from riboflavin (ATP route)
Step 1 of 1: riboflavin kinase (EC 2.7.1.26); FAD synthase (EC 2.7.7.2). Genes: BFG52_00405 (A0A1B2LVL8)
  riboflavin + ATP = FMN + ADP + H(+) [RHEA:14357]
  FMN + ATP + H(+) = FAD + diphosphate [RHEA:17237]

Pathway: FMN biosynthesis (cofactor biosynthesis) in Acinetobacter larvae.
